Glycolysis / Gluconeogenesis - Mycoplasma cottewii
KEGG pathway mcot00010
Organism: Mycoplasma cottewii (Prokaryotes > Bacteria > Mycoplasmatota > Mycoplasma)
The steps and any description are KEGG's general ones. This genome's genes are matched to them by orthology.
Class: Metabolism > Carbohydrate metabolism

Glycolysis, core module involving three-carbon compounds (module M00002, complete in this genome):
Step 1: Glycerone phosphate <=> D-Glyceraldehyde 3-phosphate. D-Glyceraldehyde 3-phosphate <=> Glycerone phosphate (R01015, EC 5.3.1.1). Catalysed by triosephosphate isomerase (TIM): tpiA (NX779_00965).
Step 2: D-Glyceraldehyde 3-phosphate <=> 3-Phospho-D-glyceroyl phosphate. D-Glyceraldehyde 3-phosphate + Orthophosphate + NAD+ <=> 3-Phospho-D-glyceroyl phosphate + NADH + H+ (R01061, EC 1.2.1.12). Catalysed by glyceraldehyde 3-phosphate dehydrogenase (phosphorylating): gap (NX779_00985).
Step 3: 3-Phospho-D-glyceroyl phosphate <=> 3-Phospho-D-glycerate. ATP + 3-Phospho-D-glycerate <=> ADP + 3-Phospho-D-glyceroyl phosphate (R01512, EC 2.7.2.3). Catalysed by phosphoglycerate kinase: NX779_00990.
Step 4: 3-Phospho-D-glycerate <=> 2-Phospho-D-glycerate. 2-Phospho-D-glycerate <=> 3-Phospho-D-glycerate (R01518, EC 5.4.2.12). Catalysed by 2,3-bisphosphoglycerate-independent phosphoglycerate mutase: gpmI (NX779_00975).
Step 5: 2-Phospho-D-glycerate <=> Phosphoenolpyruvate. 2-Phospho-D-glycerate <=> Phosphoenolpyruvate + H2O (R00658, EC 4.2.1.11). Catalysed by enolase 1/2/3: eno (NX779_02795).
Step 6: Phosphoenolpyruvate => Pyruvate. ATP + Pyruvate <=> ADP + Phosphoenolpyruvate (R00200, EC 2.7.1.40). Catalysed by pyruvate kinase: pyk (NX779_01005).

Pyruvate oxidation, pyruvate => acetyl-CoA (module M00307, complete in this genome):
Step 1: Pyruvate + Thiamin diphosphate => 2-(alpha-Hydroxyethyl)thiamine diphosphate. Pyruvate + Thiamin diphosphate <=> 2-(alpha-Hydroxyethyl)thiamine diphosphate + CO2 (R00014, EC 1.2.4.1). Catalysed by pyruvate dehydrogenase E1 component subunit alpha: pdhA (NX779_02605); pyruvate dehydrogenase E1 component subunit beta: NX779_02600.
Step 2: 2-(alpha-Hydroxyethyl)thiamine diphosphate + Enzyme N6-(lipoyl)lysine <=> [Dihydrolipoyllysine-residue acetyltransferase] S-acetyldihydrolipoyllysine + Thiamin diphosphate (R03270, EC 1.2.4.1). Catalysed by pyruvate dehydrogenase E1 component subunit alpha: pdhA; pyruvate dehydrogenase E1 component subunit beta: NX779_02600.
Step 3: [Dihydrolipoyllysine-residue acetyltransferase] S-acetyldihydrolipoyllysine <=> Acetyl-CoA + Enzyme N6-(dihydrolipoyl)lysine. Acetyl-CoA + Enzyme N6-(dihydrolipoyl)lysine <=> CoA + [Dihydrolipoyllysine-residue acetyltransferase] S-acetyldihydrolipoyllysine (R02569, EC 2.3.1.12). Catalysed by pyruvate dehydrogenase E2 component (dihydrolipoyllysine-residue acetyltransferase): NX779_02595.
- Alternative to steps 1-3: Pyruvate => Acetyl-CoA. Pyruvate + CoA + NAD+ <=> Acetyl-CoA + CO2 + NADH + H+ (R00209, EC 1.2.1.104). Catalysed by pyruvate dehydrogenase E1 component subunit alpha: pdhA; pyruvate dehydrogenase E1 component subunit beta: NX779_02600; dihydrolipoyl dehydrogenase: NX779_02095, lpdA (NX779_02590); pyruvate dehydrogenase E2 component (dihydrolipoyllysine-residue acetyltransferase): NX779_02595.
Step 4: Enzyme N6-(dihydrolipoyl)lysine <=> Enzyme N6-(lipoyl)lysine. Enzyme N6-(dihydrolipoyl)lysine + NAD+ <=> Enzyme N6-(lipoyl)lysine + NADH + H+ (R07618, EC 1.8.1.4). Catalysed by dihydrolipoyl dehydrogenase: NX779_02095, lpdA.

Glycolysis (Embden-Meyerhof pathway), glucose => pyruvate (module M00001, partly present):
Step 1: alpha-D-Glucose => alpha-D-Glucose 6-phosphate. Reaction R01786 or R02189 or R09085. No gene is listed for this step.
Step 2: alpha-D-Glucose 6-phosphate <=> D-Fructose 6-phosphate (R13199, EC 5.3.1.9). Catalysed by glucose-6-phosphate isomerase: NX779_03270.
Step 3: D-Fructose 6-phosphate => D-Fructose 1,6-bisphosphate. ATP + D-Fructose 6-phosphate <=> ADP + D-Fructose 1,6-bisphosphate (R00756, EC 2.7.1.11). Catalysed by 6-phosphofructokinase 1: pfkA (NX779_01010).
Step 4: D-Fructose 1,6-bisphosphate <=> Glycerone phosphate + D-Glyceraldehyde 3-phosphate (R01068, EC 4.1.2.13). Catalysed by fructose-bisphosphate aldolase, class II: fba (NX779_04275).
Step 5: Glycerone phosphate <=> D-Glyceraldehyde 3-phosphate. Reaction R01015 (tpiA), as in step 1 of module M00002.
Step 6: D-Glyceraldehyde 3-phosphate <=> 3-Phospho-D-glyceroyl phosphate. Reaction R01061 (gap), as in step 2 of module M00002.
Step 7: 3-Phospho-D-glyceroyl phosphate <=> 3-Phospho-D-glycerate. Reaction R01512 (NX779_00990), as in step 3 of module M00002.
Step 8: 3-Phospho-D-glycerate <=> 2-Phospho-D-glycerate. Reaction R01518 (gpmI), as in step 4 of module M00002.
Step 9: 2-Phospho-D-glycerate <=> Phosphoenolpyruvate. Reaction R00658 (eno), as in step 5 of module M00002.
Step 10: Phosphoenolpyruvate => Pyruvate. Reaction R00200 (pyk), as in step 6 of module M00002.

Further reactions:
- alpha-D-Glucose 6-phosphate <=> beta-D-Glucose 6-phosphate (R02739, EC 5.3.1.9). Catalysed by glucose-6-phosphate isomerase: NX779_03270.
- alpha-D-Glucose 6-phosphate <=> beta-D-Fructose 6-phosphate (R02740, EC 5.3.1.9). Catalysed by glucose-6-phosphate isomerase: NX779_03270.
- D-Glyceraldehyde 3-phosphate => 3-Phospho-D-glycerate. D-Glyceraldehyde 3-phosphate + NADP+ + H2O <=> 3-Phospho-D-glycerate + NADPH + H+ (R01058, EC 1.2.1.9). Catalysed by glyceraldehyde-3-phosphate dehydrogenase (NADP+): NX779_01160.
- (S)-Lactate <=> Pyruvate. (S)-Lactate + NAD+ <=> Pyruvate + NADH + H+ (R00703, EC 1.1.1.27). Catalysed by L-lactate dehydrogenase: NX779_00380.
- Ethanol <=> Acetaldehyde. Ethanol + NAD+ <=> Acetaldehyde + NADH + H+ (R00754, EC 1.1.1.1). Catalysed by alcohol dehydrogenase, propanol-preferring: adhP (NX779_00125).
- D-Glucose 1-phosphate <=> alpha-D-Glucose 6-phosphate (R00959, EC 5.4.2.2). Catalysed by phosphoglucomutase: NX779_04095.
- D-Glucose => alpha-D-Glucose 6-phosphate. Protein N(pi)-phospho-L-histidine + D-Glucose <=> Protein histidine + alpha-D-Glucose 6-phosphate (R02738, EC 2.7.1.199). Catalysed by sugar PTS system EIIA component: NX779_02555; glucose PTS system EIICB or EIICBA component: NX779_04130; maltose/glucose PTS system EIICB component: NX779_00090, NX779_00095.
- Salicin => Salicin 6-phosphate. Protein N(pi)-phospho-L-histidine + Salicin <=> Protein histidine + Salicin 6-phosphate (R04394, EC 2.7.1.-). Catalysed by sugar PTS system EIIA component: NX779_02555.
- Arbutin => Arbutin 6-phosphate. Protein N(pi)-phospho-L-histidine + Arbutin <=> Protein histidine + Arbutin 6-phosphate (R05132, EC 2.7.1.-). Catalysed by sugar PTS system EIIA component: NX779_02555.

Modules complete in this genome:
- Glycolysis, core module involving three-carbon compounds (M00002)
- Pyruvate oxidation, pyruvate => acetyl-CoA (M00307)
